Polyketide sugar unit biosynthesis - Mycolicibacterium alvei
KEGG pathway malv00523
Organism: Mycolicibacterium alvei (Prokaryotes > Bacteria > Actinomycetota > Mycolicibacterium)
Derived from the reference map by orthology, which does not show that the pathway is active here.
Only part of this genome's gene assignments is listed here.
Class: Metabolism > Metabolism of terpenoids and polyketides

dTDP-L-Rha biosynthesis, Glc-1P => dTDP-L-Rha (module M00793, complete in this genome)
1. D-Glucose 1-phosphate => dTDP-glucose. dTTP + D-Glucose 1-phosphate <=> Diphosphate + dTDP-glucose (R02328, EC 2.7.7.24). Catalysed by glucose-1-phosphate thymidylyltransferase: MALV_34820.
2. dTDP-glucose => dTDP-4-oxo-6-deoxy-D-glucose. dTDP-glucose <=> dTDP-4-oxo-6-deoxy-D-glucose + H2O (R06513, EC 4.2.1.46). Catalysed by dTDP-glucose 4,6-dehydratase: rmlB (MALV_23620).
3. dTDP-4-oxo-6-deoxy-D-glucose <=> dTDP-4-dehydro-beta-L-rhamnose (R06514, EC 5.1.3.13). Catalysed by dTDP-4-dehydrorhamnose 3,5-epimerase: rmlC (MALV_23630).
4. dTDP-4-dehydro-beta-L-rhamnose => dTDP-L-rhamnose. dTDP-L-rhamnose + NADP+ <=> dTDP-4-dehydro-beta-L-rhamnose + NADPH + H+ (R02777, EC 1.1.1.133). Catalysed by dTDP-4-dehydrorhamnose reductase: rmlD (MALV_19600).

Modules complete in this genome
  dTDP-L-Rha biosynthesis, Glc-1P => dTDP-L-Rha (M00793)
